AGORA2 Yersinia kristensenii Y231: Peptide metabolism
Organism: Yersinia kristensenii Y231
18 reactions and 7 genes.

1. Hydrolysis of L-alanyl-L-aspartate, EC 3.4.11.23
   L-alanyl-L-aspartate + Water <=> L-alanine + L-aspartate  (cytosol)
   Genes: (Yersinia_kristensenii_Y231__.RAST.CDS.3619 or Yersinia_kristensenii_Y231__.RAST.CDS.3334) or Yersinia_kristensenii_Y231__.RAST.CDS.2002 or Yersinia_kristensenii_Y231__.RAST.CDS.738 or Yersinia_kristensenii_Y231__.RAST.CDS.4242 or Yersinia_kristensenii_Y231__.RAST.CDS.3697 or Yersinia_kristensenii_Y231__.RAST.CDS.1515
   MetaNetX MNXR63966

2. Hydrolysis of L-alanyl-L-glutamine, EC 3.4.11.23
   L-alanyl-L-glutamine + Water <=> L-alanine + L-glutamine  (cytosol)
   Genes: (Yersinia_kristensenii_Y231__.RAST.CDS.3334 or Yersinia_kristensenii_Y231__.RAST.CDS.3619) or Yersinia_kristensenii_Y231__.RAST.CDS.2002 or Yersinia_kristensenii_Y231__.RAST.CDS.738 or Yersinia_kristensenii_Y231__.RAST.CDS.4242 or Yersinia_kristensenii_Y231__.RAST.CDS.3697 or Yersinia_kristensenii_Y231__.RAST.CDS.1515
   MetaNetX MNXR63967

3. Hydrolysis of L-alanyl-L-glutamate, EC 3.4.11.23
   L-alanyl-L-glutamate + Water <=> L-alanine + L-glutamate  (cytosol)
   Genes: (Yersinia_kristensenii_Y231__.RAST.CDS.3334 or Yersinia_kristensenii_Y231__.RAST.CDS.3619) or Yersinia_kristensenii_Y231__.RAST.CDS.2002 or Yersinia_kristensenii_Y231__.RAST.CDS.738 or Yersinia_kristensenii_Y231__.RAST.CDS.4242 or Yersinia_kristensenii_Y231__.RAST.CDS.3697 or Yersinia_kristensenii_Y231__.RAST.CDS.1515
   MetaNetX MNXR46338

4. Hydrolysis of L-alanylglycine, EC 3.4.11.23
   L-alanylglycine + Water <=> L-alanine + Glycine  (cytosol)
   Genes: (Yersinia_kristensenii_Y231__.RAST.CDS.3619 or Yersinia_kristensenii_Y231__.RAST.CDS.3334) or Yersinia_kristensenii_Y231__.RAST.CDS.2002 or Yersinia_kristensenii_Y231__.RAST.CDS.738 or Yersinia_kristensenii_Y231__.RAST.CDS.4242 or Yersinia_kristensenii_Y231__.RAST.CDS.3697 or Yersinia_kristensenii_Y231__.RAST.CDS.1515
   MetaNetX MNXR63968

5. Hydrolysis of L-alanyl-L-histidine, EC 3.4.11.23
   L-alanyl-L-histidine + Water <=> L-alanine + L-histidine  (cytosol)
   Genes: (Yersinia_kristensenii_Y231__.RAST.CDS.3334 or Yersinia_kristensenii_Y231__.RAST.CDS.3619) or Yersinia_kristensenii_Y231__.RAST.CDS.2002 or Yersinia_kristensenii_Y231__.RAST.CDS.738 or Yersinia_kristensenii_Y231__.RAST.CDS.4242 or Yersinia_kristensenii_Y231__.RAST.CDS.3697 or Yersinia_kristensenii_Y231__.RAST.CDS.1515
   MetaNetX MNXR63969

6. Hydrolysis of L-alanyl-L-leucine, EC 3.4.11.23
   L-alanyl-L-leucine + Water <=> L-alanine + L-leucine  (cytosol)
   Genes: (Yersinia_kristensenii_Y231__.RAST.CDS.3334 or Yersinia_kristensenii_Y231__.RAST.CDS.3619) or Yersinia_kristensenii_Y231__.RAST.CDS.2002 or Yersinia_kristensenii_Y231__.RAST.CDS.738 or Yersinia_kristensenii_Y231__.RAST.CDS.4242 or Yersinia_kristensenii_Y231__.RAST.CDS.3697 or Yersinia_kristensenii_Y231__.RAST.CDS.1515
   MetaNetX MNXR14387

7. Hydrolysis of L-alanyl-L-threonine, EC 3.4.11.23
   L-alanyl-L-threonine + Water <=> L-alanine + L-threonine  (cytosol)
   Genes: (Yersinia_kristensenii_Y231__.RAST.CDS.3619 or Yersinia_kristensenii_Y231__.RAST.CDS.3334) or Yersinia_kristensenii_Y231__.RAST.CDS.2002 or Yersinia_kristensenii_Y231__.RAST.CDS.738 or Yersinia_kristensenii_Y231__.RAST.CDS.4242 or Yersinia_kristensenii_Y231__.RAST.CDS.3697 or Yersinia_kristensenii_Y231__.RAST.CDS.1515
   MetaNetX MNXR80879

8. Hydrolysis of L-methionyl-L-alanine, EC 3.4.11.23
   Water + L-methionyl-L-alanine <=> L-alanine + L-methionine  (cytosol)
   Genes: (Yersinia_kristensenii_Y231__.RAST.CDS.3619 or Yersinia_kristensenii_Y231__.RAST.CDS.3334) or Yersinia_kristensenii_Y231__.RAST.CDS.2002 or Yersinia_kristensenii_Y231__.RAST.CDS.738 or Yersinia_kristensenii_Y231__.RAST.CDS.4242 or Yersinia_kristensenii_Y231__.RAST.CDS.3697 or Yersinia_kristensenii_Y231__.RAST.CDS.1515
   MetaNetX MNXR80876

9. Hydrolysis of Glycyl-L-methionine, EC 3.4.11.23
   Glycyl-L-methionine + Water <=> Glycine + L-methionine  (cytosol)
   Genes: (Yersinia_kristensenii_Y231__.RAST.CDS.3334 or Yersinia_kristensenii_Y231__.RAST.CDS.3619) or Yersinia_kristensenii_Y231__.RAST.CDS.2002 or Yersinia_kristensenii_Y231__.RAST.CDS.738 or Yersinia_kristensenii_Y231__.RAST.CDS.4242 or Yersinia_kristensenii_Y231__.RAST.CDS.3697 or Yersinia_kristensenii_Y231__.RAST.CDS.1515
   MetaNetX MNXR63965

10. Hydrolysis of Glycyl-L-asparagine, EC 3.4.11.23
   Glycyl-L-asparagine + Water <=> L-asparagine + Glycine  (cytosol)
   Genes: (Yersinia_kristensenii_Y231__.RAST.CDS.3619 or Yersinia_kristensenii_Y231__.RAST.CDS.3334) or Yersinia_kristensenii_Y231__.RAST.CDS.2002 or Yersinia_kristensenii_Y231__.RAST.CDS.738 or Yersinia_kristensenii_Y231__.RAST.CDS.4242 or Yersinia_kristensenii_Y231__.RAST.CDS.3697 or Yersinia_kristensenii_Y231__.RAST.CDS.1515
   MetaNetX MNXR63971

11. Hydrolysis of Glycyl-L-aspartate, EC 3.4.11.23
   Glycyl-L-aspartate + Water <=> L-aspartate + Glycine  (cytosol)
   Genes: (Yersinia_kristensenii_Y231__.RAST.CDS.3334 or Yersinia_kristensenii_Y231__.RAST.CDS.3619) or Yersinia_kristensenii_Y231__.RAST.CDS.2002 or Yersinia_kristensenii_Y231__.RAST.CDS.738 or Yersinia_kristensenii_Y231__.RAST.CDS.4242 or Yersinia_kristensenii_Y231__.RAST.CDS.3697 or Yersinia_kristensenii_Y231__.RAST.CDS.1515
   MetaNetX MNXR63975

12. Hydrolysis of Glycyl-L-glutamine, EC 3.4.11.23
   Glycyl-L-glutamine + Water <=> L-glutamine + Glycine  (cytosol)
   Genes: (Yersinia_kristensenii_Y231__.RAST.CDS.3619 or Yersinia_kristensenii_Y231__.RAST.CDS.3334) or Yersinia_kristensenii_Y231__.RAST.CDS.2002 or Yersinia_kristensenii_Y231__.RAST.CDS.738 or Yersinia_kristensenii_Y231__.RAST.CDS.4242 or Yersinia_kristensenii_Y231__.RAST.CDS.3697 or Yersinia_kristensenii_Y231__.RAST.CDS.1515
   MetaNetX MNXR63972

13. Hydrolysis of Glycyl-L-glutamate, EC 3.4.11.23
   Glycyl-L-glutamate + Water <=> L-glutamate + Glycine  (cytosol)
   Genes: (Yersinia_kristensenii_Y231__.RAST.CDS.3619 or Yersinia_kristensenii_Y231__.RAST.CDS.3334) or Yersinia_kristensenii_Y231__.RAST.CDS.2002 or Yersinia_kristensenii_Y231__.RAST.CDS.738 or Yersinia_kristensenii_Y231__.RAST.CDS.4242 or Yersinia_kristensenii_Y231__.RAST.CDS.3697 or Yersinia_kristensenii_Y231__.RAST.CDS.1515
   MetaNetX MNXR63973

14. Hydrolysis of Glycylleucine, EC 3.4.11.2
   Glycylleucine + Water <=> Glycine + L-leucine  (cytosol)
   Genes: (Yersinia_kristensenii_Y231__.RAST.CDS.3334 or Yersinia_kristensenii_Y231__.RAST.CDS.3619) or Yersinia_kristensenii_Y231__.RAST.CDS.2002 or Yersinia_kristensenii_Y231__.RAST.CDS.738 or Yersinia_kristensenii_Y231__.RAST.CDS.4242 or Yersinia_kristensenii_Y231__.RAST.CDS.3697 or Yersinia_kristensenii_Y231__.RAST.CDS.1515
   MetaNetX MNXR100349

15. Hydrolysis of Glycylphenylalanine, EC 3.4.11.2
   Glycylphenylalanine + Water <=> Glycine + L-phenylalanine  (cytosol)
   Genes: (Yersinia_kristensenii_Y231__.RAST.CDS.3619 or Yersinia_kristensenii_Y231__.RAST.CDS.3334) or Yersinia_kristensenii_Y231__.RAST.CDS.2002 or Yersinia_kristensenii_Y231__.RAST.CDS.738 or Yersinia_kristensenii_Y231__.RAST.CDS.4242 or Yersinia_kristensenii_Y231__.RAST.CDS.3697 or Yersinia_kristensenii_Y231__.RAST.CDS.1515
   MetaNetX MNXR100357

16. Hydrolysis of Prolylglycine, EC 3.4.13.18
   Glycylproline + Water <=> Glycine + L-proline  (cytosol)
   Genes: (Yersinia_kristensenii_Y231__.RAST.CDS.3334 or Yersinia_kristensenii_Y231__.RAST.CDS.3619) or Yersinia_kristensenii_Y231__.RAST.CDS.2002 or Yersinia_kristensenii_Y231__.RAST.CDS.738 or Yersinia_kristensenii_Y231__.RAST.CDS.4242 or Yersinia_kristensenii_Y231__.RAST.CDS.3697 or Yersinia_kristensenii_Y231__.RAST.CDS.1515
   MetaNetX MNXR100360

17. Hydrolysis of Glycyl-L-tyrosine, EC 3.4.11.23
   Glycyl-L-tyrosine + Water <=> Glycine + L-tyrosine  (cytosol)
   Genes: (Yersinia_kristensenii_Y231__.RAST.CDS.3334 or Yersinia_kristensenii_Y231__.RAST.CDS.3619) or Yersinia_kristensenii_Y231__.RAST.CDS.2002 or Yersinia_kristensenii_Y231__.RAST.CDS.738 or Yersinia_kristensenii_Y231__.RAST.CDS.4242 or Yersinia_kristensenii_Y231__.RAST.CDS.3697 or Yersinia_kristensenii_Y231__.RAST.CDS.1515
   MetaNetX MNXR29607

18. Gly-Cys aminopeptidase
   Gly-Cys + Water => L-cysteine + Glycine  (cytosol)
   Genes: (Yersinia_kristensenii_Y231__.RAST.CDS.3619 or Yersinia_kristensenii_Y231__.RAST.CDS.3334) or Yersinia_kristensenii_Y231__.RAST.CDS.2002 or Yersinia_kristensenii_Y231__.RAST.CDS.738 or Yersinia_kristensenii_Y231__.RAST.CDS.4242 or Yersinia_kristensenii_Y231__.RAST.CDS.3697 or Yersinia_kristensenii_Y231__.RAST.CDS.1515
   MetaNetX MNXR29604

Genes: Yersinia_kristensenii_Y231__.RAST.CDS.3619, Yersinia_kristensenii_Y231__.RAST.CDS.3334, Yersinia_kristensenii_Y231__.RAST.CDS.2002, Yersinia_kristensenii_Y231__.RAST.CDS.738, Yersinia_kristensenii_Y231__.RAST.CDS.4242, Yersinia_kristensenii_Y231__.RAST.CDS.3697, Yersinia_kristensenii_Y231__.RAST.CDS.1515